Organism: Limosilactobacillus mucosae LM1. Proteins placed by automatic annotation (unreviewed entries).

Member: glycerol-3-phosphate dehydrogenase [NAD(P)(+)] (EC 1.1.1.94); glycerol-3-phosphate dehydrogenase (NAD(+)) (EC 1.1.1.8). Genes: gpsA (LBLM1_09225, A0A0D4CLU2)
  sn-glycerol 3-phosphate + NAD(+) = dihydroxyacetone phosphate + NADH + H(+) [RHEA:11092]
  sn-glycerol 3-phosphate + NADP(+) = dihydroxyacetone phosphate + NADPH + H(+) [RHEA:11096]

Pathway: glycerophospholipid metabolism (membrane lipid metabolism) in Limosilactobacillus mucosae LM1.
